CTP biosynthesis via salvage pathway in Aphanomyces euteiches

Class: Pyrimidine metabolism. Proteins placed by automatic annotation (unreviewed entries).

Sub-pathway: CTP from cytidine
Step 1 of 3: uridine/cytidine kinase (EC 2.7.1.48). Genes: Ae201684_012412 (A0A6G0WRS7)
  cytidine + ATP = CMP + ADP + H(+) [RHEA:24674]
  uridine + ATP = UMP + ADP + H(+) [RHEA:16825]
